One subsystem of 16bestgem Fucus serratus MALE, a genome-scale metabolic model of Fucus serratus: 9 reactions and 9 genes.

1. Cycloeucalenol lyase (cyclopropane-decyclizing)
   cycloeucalenol → obtusifoliol  (cytosol)
   Genes: F_serratus_M_contig679_17808_1

2. sterol,NADPH:oxygen oxidoreductase (14-methyl cleaving)
   obtusifoliol + 3 dioxygen + 3 a reduced [NADPH-hemoprotein reductase] → 4α-methyl-5α-ergosta-8,14,24(28)-trien-3β-ol + formate + 4 H2O + 3 an oxidized [NADPH-hemoprotein reductase] + H+  (cytosol)
   Genes: F_serratus_M_contig301_9767_1

3. 4α-methyl-5α-ergosta-8,14,24(28)-trien-3β-ol Δ14 reductase
   4α-methyl-5α-ergosta-8,14,24(28)-trien-3β-ol + NADPH + H+ → 4α-methylfecosterol + NADP+  (cytosol)
   Genes: F_serratus_M_contig97_21003_1

4. RXN-22206
   2 H+ + isoavenasterol + 2 a ferrocytochrome b5 + dioxygen → 5-dehydroisoavenasterol + 2 a ferricytochrome b5 + 2 H2O  (cytosol)
   Genes: (F_serratus_M_contig501_14863_1) or (F_serratus_M_contig542_15555_1)

5. RXN-22198
   5-dehydroisoavenasterol + NADPH + H+ → fucosterol + NADP+  (cytosol)
   Genes: (F_serratus_M_contig247_7860_1) or (F_serratus_M_contig411_12732_1)

6. rxn07312
   S-adenosyl-L-methionine + cycloartenol → H+ + S-adenosyl-L-homocysteine + 24-methylenecycloartanol  (cytosol)
   Genes: (F_serratus_M_contig920_20613_1) or (F_serratus_M_contig184_5182_1) or (F_serratus_M_contig920_20613_1 and F_serratus_M_contig184_5182_1)

7. C-5 sterol desaturase
   episterol + dioxygen + 2 a ferrocytochrome b5 + 2 H+ → ergosta-5,7,24(28)-trien-3β-ol + 2 H2O + 2 a ferricytochrome b5  (cytosol)
   Genes: (F_serratus_M_contig542_15555_1) or (F_serratus_M_contig501_14863_1)

8. RXN-707
   ergosta-5,7,24(28)-trien-3β-ol + NADPH + H+ → chalinasterol + NADP+  (cytosol)
   Genes: (F_serratus_M_contig247_7860_1) or (F_serratus_M_contig411_12732_1)

9. RXN-22207
   chalinasterol + NADPH + H+ → 24-epi-campesterol + NADP+  (cytosol)
   Genes: F_serratus_M_contig97_21003_1

Subsystem: 24-epi-campesterol, fucosterol, and clionasterol biosynthesis (diatoms)